Organism: Beta vulgaris subsp. vulgaris
Source: SugarbeetCyc enzyme list, placed on PMN pathways by enzyme name (computationally predicted pathway/genome database)

Steps:
1. H+ + L-citrulline + phosphate <=> L-ornithine + carbamoyl phosphate (EC 2.1.3.3)
   enzyme: ornithine carbamoyltransferase, encoded by BV3_056930_SJCG
2. carbamoyl phosphate + ADP <=> carbamate + ATP (EC 2.7.2)
   enzyme: carbamate kinase, encoded by BV7_159090_UZNE, BV4_074870_CKPZ, BV1_020030_WJSI
3. carbamate + 2 H+ => CO2 + ammonium (EC 4.2.1.104; spontaneous)

Genes (4): BV3_056930_SJCG, BV7_159090_UZNE, BV4_074870_CKPZ, BV1_020030_WJSI

Pathway name: L-citrulline degradation

Identifier: CITRULLINE-DEG-PWY
Pathway class: Other Amino Acid Degradation
Evidence in the reference record: computational

Summary (from the reference record of this pathway):
General background: The citrulline degradation pathway is widely distributed among prokaryotic organisms but occurs also in eukaryotic organisms, often associated with the degradation of arginine into citrulline (e.g. arginine degradation VI (arginase 2 pathway)). About the pathway: The enzymes of this pathway, as well as arginine deiminase, have also been found in Arabidopsis thaliana, and it was shown that Arabidopsis chloroplasts can metabolize arginine and citrulline all the way to CO2. However, since Arabidopsis rarely encounters exogenous citrulline, it is thought that in this organism the pathway may serve as a means for extracting nitrogen from endogenous sources [PMID 8278506]. Organisms that employ this pathway use the enzyme ornithine carbamoyltransferase to convert L-citrulline to L-ornithine and carbamoyl-phosphate. The latter is then broken into ammonia and CO2 in an ATP-forming reaction, catalyzed by the enzyme carbamate kinase. The ornithine carbamoyltransferase (OTC) has been identified from a T-DNA-tagged mutant of Arabidopsis and has been shown to be encoded by a gene that overlaps with another, unrelated gene (AUL1), one of the rare cases of gene convergence observed in Arabidopsis [PMID 10561504]. Ornithine carbamoyltransferase has also been cloned from other plant sources such as Pisum sativum [PMID 8914525] and Canavalia lineata [PMID 10987149] [PMID 11575720].
